Organism: Aedoeadaptatus nemausensis. Proteins placed by automatic annotation (unreviewed entries).

Sub-pathway: 5-phospho-alpha-D-ribose 1-diphosphate from D-ribose 5-phosphate (route I)
Step 1 of 1: ribose-phosphate diphosphokinase (EC 2.7.6.1). Genes: prs (PEPNEM18_00145, A0A6V6XYT1)
  D-ribose 5-phosphate + ATP = 5-phospho-alpha-D-ribose 1-diphosphate + AMP + H(+) [RHEA:15609]

Pathway: 5-phospho-alpha-D-ribose 1-diphosphate biosynthesis (metabolic intermediate biosynthesis) in Aedoeadaptatus nemausensis.
